Menaquinone biosynthesis in Croceibacter atlanticus HTCC2559

Class: Quinol/quinone metabolism. Proteins placed by automatic annotation (unreviewed entries).

Sub-pathway: menaquinol from 1,4-dihydroxy-2-naphthoate
Step 1 of 2: 1,4-dihydroxy-2-naphthoate polyprenyltransferase (EC 2.5.1.74). Genes: menA (CA2559_11273, A3U9X7)
  an all-trans-polyprenyl diphosphate + 1,4-dihydroxy-2-naphthoate + H(+) = a 2-demethylmenaquinol + CO2 + diphosphate [RHEA:26478]
Step 2 of 2: demethylmenaquinone methyltransferase (EC 2.1.1.163). Genes: menG (CA2559_12248, A3UAH2)
  a 2-demethylmenaquinol + S-adenosyl-L-methionine = a menaquinol + S-adenosyl-L-homocysteine + H(+) [RHEA:42640]

Not placed at a step:
Member: 2-succinyl-5-enolpyruvyl-6-hydroxy-3-cyclohexene-1-carboxylic-acid synthase (EC 2.2.1.9). Genes: menD (CA2559_11118, A3U9U6)
  isochorismate + 2-oxoglutarate + H(+) = 5-enolpyruvoyl-6-hydroxy-2-succinyl-cyclohex-3-ene-1-carboxylate + CO2 [RHEA:25593]
Member: 1,4-dihydroxy-2-naphthoyl-CoA synthase (EC 4.1.3.36). Genes: menB (CA2559_10533, A3U9H9)
  2-succinylbenzoyl-CoA + H(+) = 1,4-dihydroxy-2-naphthoyl-CoA + H2O [RHEA:26562]
